# Lipid metabolism > glycerolipid biosynthesis > phosphatidylcholine > CTP:phosphorylcholine cytidylyltransferase

Organism: Zostera marina
Source: MapMan bin assignment (PLAZA 5.0)

Genes assigned to this bin (1):
- Zosma04g06600

Identifier: 5.2.5.3
Parent bin: Lipid metabolism > glycerolipid biosynthesis > phosphatidylcholine
